Organism: Ancylostoma caninum. Proteins placed by automatic annotation (unreviewed entries).

Other members. Genes: ANCCAN_00415 (A0A368H9R8)

Pathway: sulfur metabolism (energy metabolism) in Ancylostoma caninum.
